Nitrate reduction (assimilation) in Spirosoma taeanense

Class: Nitrogen metabolism. Proteins placed by automatic annotation (unreviewed entries).

Other members. Genes: nirB (HNV11_21735, A0A6M5YEW1)
